L-alanine degradation via transaminase pathway in Monodon monoceros

Class: Amino-acid degradation. Proteins placed by automatic annotation (unreviewed entries).

Sub-pathway: pyruvate from L-alanine
Step 1 of 1: alanine transaminase (EC 2.6.1.2). Genes: GPT2 (A0A8C6AGZ4), GPT (A0A8C6BQS9)
  L-alanine + 2-oxoglutarate = pyruvate + L-glutamate [RHEA:19453]
